AGORA2 Vibrio mimicus VM603: Exchange/demand reaction
Organism: Vibrio mimicus VM603
161 reactions and 119 genes.

1. Demand for ATP, Cytosolic
   ATP + Water -> ADP + proton + hydrogenphosphate  (cytosol)

2. DNA replication
   -> DNA replication  (cytosol)
   Genes: (VMB_RS03205 or VMB_RS16415 or WP_032468605.1) and unknown gene and (WP_000070030.1 or VMB_RS07300) and (WP_000099214.1 or VMB_RS07315) and VMB_RS07310 and unknown gene and VMB_RS03690 and VMB_RS09220 and unknown gene and VMB_RS10340 and (WP_001281173.1 or VMB_RS14860) and VMB_RS03685 and VMB_RS10415 and unknown gene and DYA86_RS04030 [WP_000908472.1] and (WP_000520437.1 or VMB_RS01005) and VMB_RS02850 and VMB_RS08230 and unknown gene and VMB_RS06540 and (VMB_RS0118745 or VMB_RS16125 or WP_000907203.1 or VMB_RS18015 or VMB_RS0119810) and unknown gene and VMB_RS01525

3. Protein biosynthesis
   -> Protein biosynthesis  (cytosol)
   Genes: VMB_RS07660 and VMB_RS08735 and VMB_RS08785 and VMB_RS08775 and VMB_RS09445 and unknown gene and VMB_RS15015 and VMB_RS0119250 and VMB_RS17885 and VMB_RS08855 and (VMB_RS09490 or VMB_RS09640) and VMB_RS01600 and VMB_RS0119550 and VMB_RS14580 and VMB_RS08815 and VMB_RS14570 and (VMB_RS08745 or VMB_RS15050) and VMB_RS02365 and unknown gene and VMB_RS08835 and VMB_RS13505 and VMB_RS08810 and (VMB_RS07160 or WP_000083523.1) and VMB_RS02990 and VMB_RS18005 and VMB_RS05885 and VMB_RS01515 and VMB_RS08740 and (VMB_RS08975 or VMB_RS04115) and VMB_RS08800 and VMB_RS08850 and VMB_RS02110 and VMB_RS08795 and VMB_RS11115 and VMB_RS02985 and VMB_RS10290 and VMB_RS08730 and VMB_RS13560 and VMB_RS02105 and VMB_RS08790 and VMB_RS13490 and VMB_RS08830 and VMB_RS15010 and VMB_RS17785 and VMB_RS00325 and VMB_RS17770 and VMB_RS08845 and VMB_RS08755 and VMB_RS07675 and VMB_RS09440 and VMB_RS10065 and VMB_RS08720 and VMB_RS13650 and VMB_RS06140 and VMB_RS08765 and VMB_RS08760 and VMB_RS03925 and VMB_RS08840 and VMB_RS08820 and VMB_RS07280 and VMB_RS0120115 and VMB_RS07670 and VMB_RS08825 and VMB_RS08105 and VMB_RS07275 and VMB_RS08770 and VMB_RS08400 and VMB_RS14575 and (VMB_RS09225 or VMB_RS15045) and unknown genes and VMB_RS04405 and VMB_RS08100 and VMB_RS10075 and VMB_RS08780 and VMB_RS05215 and VMB_RS08805

4. RNA transcription
   -> RNA transcription  (cytosol)
   Genes: (VMB_RS13670 or WP_000031608.1) and (VMB_RS18020 or rpoD [WP_000372613.1]) and VMB_RS03610 and unknown gene and VMB_RS14590 and VMB_RS14585 and (WP_005510105.1 or VMB_RS07335) and unknown gene and VMB_RS06765 and VMB_RS08725 and VMB_RS17775 and (VMB_RS04355 or rnc [WP_000188753.1]) and unknown gene

Boundary reactions, cytosol, leaves the system: 4-Hydroxy-benzyl alcohol; 5-deoxyribose; S-Adenosyl-4-methylthio-2-oxobutanoate; Hydroquinone; Sodium; Biotin; 5-Deoxyadenosine; KDO(2)-lipid IV(A) with laurate; [ThiS protein].

Boundary reactions, cytosol, both ways: 4,5-dihydroxy-2,3-pentanedione; Produced biomass; Sulfur; Thiocarboxy-[ThiS protein].

Boundary reactions, extracellular space, both ways: 1,5-Diaminopentane; 2-Demethylmenaquinone 8; 2-Hydroxyphenylacetate; L-dopa; 7-Aminoclonazepam; chenodeoxycholate; Acetate; Acetaldehyde; N-acetyl-D-glucosamine; Adenosylcobalamin; L-alanyl-L-aspartate; L-alanyl-L-glutamine; L-alanyl-L-glutamate; L-alanylglycine; L-alanyl-L-histidine; L-alanyl-L-leucine; L-alanyl-L-threonine; 7-Amino Nitrozepam; Arbutin; L-arginine; Biotin; calcium(2+); Cob(I)alamin; Cob(II)alamin; Cadmium; cellobiose; L-cysteinylglycine; Chloramphenicol; Choline; Cholate; Citrate; Chloride; Carbon dioxide; Co2+; Cu2+; Clonazepam; deoxycholic acid; Gemcitabine; 2,2-Difluorodeoxyuridine; glycochenodeoxycholate; Dopamine; 2-deoxy-D-ribose; Ethanol; Fe3+; Ferrichrome; Formate; D-Fructose; Fumarate; D-Galactose; galactitol; D-Glucosamine; glycolaldehyde; glycocholate; D-glucose; L-glutamate; Glycine; Glycyl-L-asparagine; Glycyl-L-aspartate; Glycerol; Glycerol 3-phosphate; Gly-Cys; Glycyl-L-glutamine; Glycyl-L-glutamate; Glycylleucine; Glycyl-L-methionine; Glycylphenylalanine; Glycylproline; Glycyl-L-tyrosine; proton; Water; Hexadecanoate (n-C16:0); Hg2+; Hypoxanthine; L-isoleucine; Indole; potassium; D-lactate; L-lactate; Lactulose; L-leucine; L-lysine; Maltose; Maltohexaose; maltotriose; D-Mannose; mannotriose (beta-1,4); methanol; D-Methionine; L-methionine; L-methionyl-L-alanine; L-methionine-R-sulfoxide; L-Methionine Sulfoxide; magnesium; Mn2+; D-Mannitol; Menaquinone 8; Sodium; Nitrosochloramphenicol; Ammonium; NMN; Nitrite; Nitrate; Nitrazepam, Benzalin, Neozepam; O2; octadecanoate (n-C18:0); Ornithine; Lead; p-Cresol; L-phenylalanine; Protoheme; hydrogenphosphate; Pimelate; (R)-Pantothenate; Diphosphate; Phenylpropanoate; L-proline; Putrescine; D-ribose; Riboflavin; Salicin; D-glucitol; L-serine; Siroheme; sulfate; Spermidine; Stachyose; Succinate; Sucrose; Taurine; taurocholate; taurochenodeoxycholate; Taurodeoxycholic acid; Thiamin; trimethylamine; Trimethylamine N-oxide; Trehalose; L-tryptophan; thiosulfate(2-); tetradecanoate (n-C14:0); L-tyrosine; uracil; L-valine; Xanthine; Zinc.

Genes: VMB_RS03205, VMB_RS16415, WP_032468605.1, WP_000070030.1, VMB_RS07300, WP_000099214.1, VMB_RS07315, VMB_RS07310, VMB_RS03690, VMB_RS09220, VMB_RS10340, WP_001281173.1, VMB_RS14860, VMB_RS03685, VMB_RS10415, DYA86_RS04030, WP_000520437.1, VMB_RS01005, VMB_RS02850, VMB_RS08230, VMB_RS06540, VMB_RS0118745, VMB_RS16125, WP_000907203.1, VMB_RS18015, VMB_RS0119810, VMB_RS01525, VMB_RS07660, VMB_RS08735, VMB_RS08785, VMB_RS08775, VMB_RS09445, VMB_RS15015, VMB_RS0119250, VMB_RS17885, VMB_RS08855, VMB_RS09490, VMB_RS09640, VMB_RS01600, VMB_RS0119550, VMB_RS14580, VMB_RS08815, VMB_RS14570, VMB_RS08745, VMB_RS15050, VMB_RS02365, VMB_RS08835, VMB_RS13505, VMB_RS08810, VMB_RS07160, WP_000083523.1, VMB_RS02990, VMB_RS18005, VMB_RS05885, VMB_RS01515, VMB_RS08740, VMB_RS08975, VMB_RS04115, VMB_RS08800, VMB_RS08850, VMB_RS02110, VMB_RS08795, VMB_RS11115, VMB_RS02985, VMB_RS10290, VMB_RS08730, VMB_RS13560, VMB_RS02105, VMB_RS08790, VMB_RS13490, VMB_RS08830, VMB_RS15010, VMB_RS17785, VMB_RS00325, VMB_RS17770, VMB_RS08845, VMB_RS08755, VMB_RS07675, VMB_RS09440, VMB_RS10065, VMB_RS08720, VMB_RS13650, VMB_RS06140, VMB_RS08765, VMB_RS08760, VMB_RS03925, VMB_RS08840, VMB_RS08820, VMB_RS07280, VMB_RS0120115, VMB_RS07670, VMB_RS08825, VMB_RS08105, VMB_RS07275, VMB_RS08770, VMB_RS08400, VMB_RS14575, VMB_RS09225, VMB_RS15045, VMB_RS04405, VMB_RS08100, VMB_RS10075, VMB_RS08780, VMB_RS05215, VMB_RS08805, VMB_RS13670, WP_000031608.1, VMB_RS18020, rpoD, VMB_RS03610, VMB_RS14590, VMB_RS14585, WP_005510105.1, VMB_RS07335, VMB_RS06765, VMB_RS08725, VMB_RS17775, VMB_RS04355, rnc